Clusters of the STRING functional association network
Organism: Chlamydomonas reinhardtii

Mixed, incl. Peptidyl-lysine monomethylation, and 5-formyltetrahydrofolate cyclo-ligase: CHLRE_17g719400v5, CHLRE_16g679781v5, CHLRE_13g573000v5, FCL2, CHLRE_12g512100v5, CHLRE_12g503800v5, CHLRE_12g516000v5, CHLRE_12g532800v5, CHLRE_12g541777v5, CHLRE_10g445150v5, FCL1, CHLRE_09g412803v5, CHLRE_06g283200v5, CHLRE_06g304850v5, CHLRE_02g083900v5, CHLRE_01g015750v5
Mixed, incl. 5-formyltetrahydrofolate cyclo-ligase, and NIPSNAP: CHLRE_17g719400v5, CHLRE_16g679781v5, FCL2, CHLRE_12g512100v5, CHLRE_12g516000v5, CHLRE_12g532800v5, CHLRE_10g445150v5, FCL1, CHLRE_09g412803v5, CHLRE_02g083900v5, CHLRE_01g015750v5
5-formyltetrahydrofolate cyclo-ligase, and NIPSNAP: FCL2, CHLRE_12g516000v5, CHLRE_10g445150v5, FCL1, CHLRE_02g083900v5, CHLRE_01g015750v5
Rubisco LSMT, substrate-binding domain, and Cobalamin (Cbl) metabolism: CHLRE_13g573000v5, CHLRE_12g503800v5, CHLRE_12g541777v5, CHLRE_06g283200v5, CHLRE_06g304850v5
Thioredoxin-like protein CITRX, chloroplastic, and Nucleoid: CHLRE_16g649700v5, CHLRE_12g497350v5, CHLRE_07g348500v5, CHLRE_03g201332v5, CITRX
Domain in TBC and LysM domain containing proteins, and Regulation of mRNA splicing, via spliceosome: CHLRE_16g668400v5, CHLRE_10g439550v5, CHLRE_06g278123v5, CHLRE_06g290450v5, CHLRE_06g293750v5, CHLRE_03g162750v5, CHLRE_03g177200v5, CHLRE_02g102776v5, A8JEV7_CHLRE, A8JGI7_CHLRE
Domain in TBC and LysM domain containing proteins, and Regulation of alternative mRNA splicing, via spliceosome: CHLRE_16g668400v5, CHLRE_10g439550v5, CHLRE_06g293750v5, CHLRE_03g162750v5, A8JEV7_CHLRE
Protein palmitoylation, and Replication fork processing: CHLRE_17g705150v5, CHLRE_12g494200v5, CHLRE_12g503150v5, CHLRE_12g553253v5, CHLRE_09g394050v5, CHLRE_08g366050v5, CHLRE_08g367800v5, CHLRE_08g381800v5, CHLRE_07g327700v5, CHLRE_06g277000v5, CHLRE_06g298800v5, CHLRE_03g207502v5, CHLRE_02g090100v5
Protein palmitoylation, and Response to ammonium ion: CHLRE_12g494200v5, CHLRE_12g553253v5, CHLRE_09g394050v5, CHLRE_07g327700v5, CHLRE_06g277000v5, CHLRE_06g298800v5, CHLRE_03g207502v5, CHLRE_02g090100v5
Mixed, incl. Nucleoporin NSP1/NUP62, and Mannoprotein metabolic process: CHLRE_16g683437v5, CHLRE_16g677700v5, CHLRE_12g521750v5, CHLRE_09g399150v5, CHLRE_06g258583v5, CHLRE_06g258550v5, CHLRE_06g258566v5, CHLRE_05g243950v5, CHLRE_05g243900v5, CHLRE_02g090600v5, CHLRE_02g090689v5, CHLRE_02g145550v5, A8HV05_CHLRE
Nucleoporin NSP1/NUP62: CHLRE_16g677700v5, CHLRE_09g399150v5, CHLRE_06g258583v5, CHLRE_06g258550v5, CHLRE_06g258566v5
Mixed, incl. GNAT domain, and DNA-binding transcription factor activity, RNA polymerase II-specific: GSM1, CHLRE_17g705950v5, MAPK7, CHLRE_16g662650v5, CHLRE_16g681500v5, CHLRE_16g683147v5, RLS7, CHLRE_14g622750v5, CHLRE_14g623800v5, CHLRE_14g625750v5, CHLRE_13g572150v5, CHLRE_13g581150v5, CHLRE_12g508644v5, CHLRE_12g523750v5, CHLRE_12g523816v5, CHLRE_12g529000v5, CHLRE_12g557300v5, LAO1, CHLRE_12g548250v5, CHLRE_12g557078v5, CHLRE_11g475050v5, CHLRE_11g483351v5, CHLRE_10g430700v5, CHLRE_10g431450v5, CHLRE_10g464264v5, CHLRE_10g465700v5, CHLRE_09g399908v5, CHLRE_09g398150v5, CHLRE_09g390678v5, CHLRE_09g407373v5, CHLRE_08g381483v5, CHLRE_06g269100v5, CHLRE_06g278103v5, CHLRE_06g278225v5, CHLRE_06g300650v5, RWP8, RWP4, RWP1, CHLRE_03g184151v5, CHLRE_03g201300v5, CHLRE_02g084550v5, GSP1, CHLRE_01g002250v5, CHLRE_01g015400v5, DDC1, CHLRE_01g040100v5, CHLRE_01g041000v5, CHLRE_01g048800v5, NAR1.6, A8I1K1_CHLRE, A8I478_CHLRE, A8I4R4_CHLRE, A8IJK0_CHLRE, NAT1, A8J8H9_CHLRE, NAT3, zys1A, zys1B, Q84X70_CHLRE
N-terminal protein amino acid acetylation, and GNAT domain: CHLRE_17g705950v5, CHLRE_16g662650v5, CHLRE_14g622750v5, CHLRE_14g623800v5, CHLRE_14g625750v5, CHLRE_13g572150v5, CHLRE_13g581150v5, CHLRE_12g557078v5, CHLRE_11g475050v5, CHLRE_10g431450v5, CHLRE_10g464264v5, CHLRE_10g465700v5, CHLRE_09g407373v5, CHLRE_06g269100v5, CHLRE_06g278103v5, CHLRE_06g278225v5, CHLRE_06g300650v5, CHLRE_03g184151v5, CHLRE_03g201300v5, CHLRE_02g084550v5, CHLRE_01g002250v5, CHLRE_01g015400v5, DDC1, CHLRE_01g040100v5, CHLRE_01g041000v5, CHLRE_01g048800v5, A8I1K1_CHLRE, A8I4R4_CHLRE, NAT1, A8J8H9_CHLRE, NAT3, Q84X70_CHLRE
N-terminal protein amino acid acetylation, and GNAT domain: CHLRE_17g705950v5, CHLRE_16g662650v5, CHLRE_14g622750v5, CHLRE_14g623800v5, CHLRE_14g625750v5, CHLRE_13g572150v5, CHLRE_13g581150v5, CHLRE_11g475050v5, CHLRE_10g431450v5, CHLRE_10g464264v5, CHLRE_09g407373v5, CHLRE_06g269100v5, CHLRE_06g278225v5, CHLRE_06g300650v5, CHLRE_03g184151v5, CHLRE_02g084550v5, CHLRE_01g002250v5, CHLRE_01g015400v5, DDC1, CHLRE_01g041000v5, CHLRE_01g048800v5, A8I1K1_CHLRE, A8I4R4_CHLRE, NAT1, A8J8H9_CHLRE, NAT3, Q84X70_CHLRE
Acetyltransferase (GNAT) domain, and Tryptophan metabolism: CHLRE_16g662650v5, CHLRE_13g581150v5, CHLRE_10g464264v5, CHLRE_06g269100v5, CHLRE_03g184151v5, CHLRE_02g084550v5, CHLRE_01g002250v5, DDC1, CHLRE_01g048800v5, A8J8H9_CHLRE
Glucosamine 6-phosphate N-acetyltransferase, and Acetyltransferase (GNAT) domain: CHLRE_16g662650v5, CHLRE_10g464264v5, CHLRE_06g269100v5, CHLRE_03g184151v5, CHLRE_02g084550v5
Peptide alpha-N-acetyltransferase activity, and N-terminal peptidyl-methionine acetylation: CHLRE_14g623800v5, CHLRE_13g572150v5, CHLRE_11g475050v5, CHLRE_10g431450v5, CHLRE_06g278225v5, CHLRE_06g300650v5, CHLRE_01g041000v5, A8I4R4_CHLRE, NAT1, NAT3
NatA complex, and N-terminal peptidyl-methionine acetylation: CHLRE_13g572150v5, CHLRE_06g278225v5, CHLRE_01g041000v5, A8I4R4_CHLRE, NAT1
N-terminal protein acetyltransferase complex: CHLRE_14g623800v5, CHLRE_11g475050v5, CHLRE_10g431450v5, CHLRE_06g300650v5, NAT3
Mixed, incl. Homeobox KN domain, and Transcription factor RKD-like: GSM1, MAPK7, CHLRE_16g683147v5, RLS7, CHLRE_12g508644v5, CHLRE_12g523750v5, CHLRE_12g523816v5, CHLRE_12g529000v5, LAO1, CHLRE_12g548250v5, CHLRE_10g430700v5, CHLRE_09g399908v5, CHLRE_09g398150v5, CHLRE_08g381483v5, RWP8, RWP4, RWP1, GSP1, NAR1.6, A8I478_CHLRE, A8IJK0_CHLRE, zys1A, zys1B
Mixed, incl. Transcription factor RKD-like, and Homeobox KN domain: GSM1, MAPK7, RLS7, LAO1, CHLRE_12g548250v5, RWP8, RWP4, RWP1, GSP1, NAR1.6, A8I478_CHLRE, zys1A, zys1B
Mitotic chromosome condensation, and Condensin complex: CHLRE_14g627500v5, CHLRE_13g589300v5, CHLRE_12g493400v5, CHLRE_10g432500v5, CHLRE_09g408900v5, CHLRE_08g362500v5, CHLRE_07g317500v5, CHLRE_06g262800v5, CHLRE_05g241150v5, SMC2
Saposin, and Transcription factor RKD-like: MAPK7, CHLRE_12g548250v5, RWP8, RWP4, A8I478_CHLRE
Homeobox KN domain, and RING-variant domain: GSM1, RLS7, GSP1, zys1A, zys1B
Mitotic chromosome condensation: CHLRE_13g589300v5, CHLRE_12g493400v5, CHLRE_10g432500v5, CHLRE_08g362500v5, SMC2
RNA polymerase II transcription regulatory region sequence-specific DNA binding: CHLRE_16g683147v5, CHLRE_12g508644v5, CHLRE_12g523750v5, CHLRE_12g523816v5, CHLRE_12g529000v5, CHLRE_10g430700v5, CHLRE_09g399908v5, CHLRE_09g398150v5, CHLRE_08g381483v5, A8IJK0_CHLRE
Mixed, incl. Homeobox KN domain, and Positive regulation of DNA repair: CHLRE_12g508644v5, CHLRE_12g529000v5, CHLRE_10g430700v5, CHLRE_09g398150v5, A8IJK0_CHLRE
Mixed, incl. Generation of neurons, and PAP_fibrillin: CHLRE_16g683147v5, CHLRE_12g523750v5, CHLRE_12g523816v5, CHLRE_09g399908v5, CHLRE_08g381483v5
Mixed, incl. Rubredoxin-like domain, and NHL repeat: PAM, CHLRE_13g586600v5, CHLRE_12g530950v5, CHLRE_02g089900v5, A8HND3_CHLRE, CPLD30, RBD3
Smc5-Smc6 complex, and MAGE homology domain, winged helix WH2 motif: CHLRE_17g698200v5, CHLRE_13g577352v5, SMC6A, CHLRE_12g525100v5, CHLRE_10g440300v5, SMC5B, CHLRE_09g395300v5, CHLRE_07g341000v5, CHLRE_04g215650v5, CHLRE_03g181650v5
Peptide receptor activity, and G protein-coupled receptor signaling pathway: CHLRE_17g705050v5, CHLRE_17g706200v5, CHLRE_17g738500v5, CHLRE_16g667550v5, FAP110, CHLRE_15g635067v5, CHLRE_15g643503v5, CHLRE_14g629241v5, CHLRE_14g629102v5, CHLRE_14g628850v5, CHLRE_13g591600v5, CHLRE_13g603350v5, CYG41, CYG54, CHLRE_12g518350v5, CHLRE_12g520100v5, CYG19, CHLRE_12g534980v5, CHLRE_12g548050v5, CYG7, BUG23, CYG27, CHLRE_09g400312v5, POB15, CHLRE_09g412175v5, CYG52, CHLRE_07g313122v5, CHLRE_07g342850v5, CYG2, CHLRE_06g260550v5, CYG23, CHLRE_06g290200v5, CHLRE_05g246150v5, CHLRE_04g223350v5, CHLRE_03g149600v5, CHLRE_03g171250v5, POC11, CYG51, CHLRE_02g074800v5, CHLRE_02g074758v5, CYG45, CHLRE_02g093550v5, CYG20, CYG47, CHLRE_02g117000v5, CHLRE_02g141986v5, CYG49, CHLRE_01g021700v5, CHLRE_01g030500v5, CHLRE_01g044300v5, CHLRE_01g053700v5, BLD10, A8J3F6_CHLRE, DIP13, TBCCd1, sfa, VFL3, VFL1
Peptide receptor activity, and G protein-coupled receptor signaling pathway: CHLRE_17g705050v5, CHLRE_17g706200v5, CHLRE_17g738500v5, CHLRE_16g667550v5, FAP110, CHLRE_14g629102v5, CHLRE_13g603350v5, CYG41, CYG54, CHLRE_12g518350v5, CHLRE_12g520100v5, CYG19, CHLRE_12g534980v5, CHLRE_12g548050v5, CYG7, BUG23, CYG27, CHLRE_09g400312v5, POB15, CHLRE_09g412175v5, CYG52, CHLRE_07g313122v5, CHLRE_07g342850v5, CYG2, CHLRE_06g260550v5, CYG23, CHLRE_06g290200v5, CHLRE_05g246150v5, CHLRE_04g223350v5, CHLRE_03g149600v5, CHLRE_03g171250v5, POC11, CYG51, CHLRE_02g074800v5, CHLRE_02g074758v5, CYG45, CHLRE_02g093550v5, CYG20, CYG47, CHLRE_02g117000v5, CHLRE_02g141986v5, CYG49, CHLRE_01g021700v5, CHLRE_01g030500v5, CHLRE_01g044300v5, CHLRE_01g053700v5, BLD10, A8J3F6_CHLRE, DIP13, TBCCd1, sfa, VFL3, VFL1
Peptide receptor activity, and G protein-coupled receptor signaling pathway: CHLRE_17g705050v5, CHLRE_17g706200v5, CHLRE_17g738500v5, CHLRE_16g667550v5, FAP110, CHLRE_14g629102v5, CHLRE_12g518350v5, CHLRE_12g520100v5, CYG19, CHLRE_12g534980v5, CHLRE_12g548050v5, BUG23, CYG27, CHLRE_09g400312v5, POB15, CHLRE_09g412175v5, CYG52, CHLRE_07g313122v5, CHLRE_07g342850v5, CYG2, CHLRE_06g260550v5, CYG23, CHLRE_06g290200v5, CHLRE_05g246150v5, CHLRE_04g223350v5, CHLRE_03g149600v5, CHLRE_03g171250v5, POC11, CYG51, CHLRE_02g074800v5, CHLRE_02g074758v5, CYG45, CHLRE_02g093550v5, CYG20, CYG47, CHLRE_02g117000v5, CYG49, CHLRE_01g021700v5, CHLRE_01g030500v5, CHLRE_01g044300v5, CHLRE_01g053700v5, BLD10, A8J3F6_CHLRE, DIP13, TBCCd1, sfa, VFL3, VFL1
Peptide receptor activity, and G protein-coupled receptor signaling pathway: CHLRE_17g705050v5, CHLRE_17g706200v5, CHLRE_17g738500v5, CHLRE_16g667550v5, FAP110, CHLRE_14g629102v5, CHLRE_12g518350v5, CYG19, CHLRE_12g534980v5, CHLRE_12g548050v5, BUG23, CYG27, CHLRE_09g400312v5, POB15, CHLRE_09g412175v5, CHLRE_07g313122v5, CHLRE_07g342850v5, CYG2, CHLRE_06g260550v5, CYG23, CHLRE_06g290200v5, CHLRE_05g246150v5, CHLRE_03g149600v5, CHLRE_03g171250v5, POC11, CYG51, CHLRE_02g074800v5, CHLRE_02g074758v5, CYG45, CHLRE_02g093550v5, CYG47, CHLRE_02g117000v5, CHLRE_01g021700v5, CHLRE_01g030500v5, CHLRE_01g044300v5, CHLRE_01g053700v5, BLD10, A8J3F6_CHLRE, DIP13, TBCCd1, sfa, VFL3, VFL1
Mixed, incl. Peptide receptor activity, and G protein-coupled receptor signaling pathway: CHLRE_17g705050v5, CHLRE_17g706200v5, CHLRE_17g738500v5, CHLRE_16g667550v5, FAP110, CHLRE_14g629102v5, CHLRE_12g518350v5, CYG19, CHLRE_12g534980v5, CHLRE_12g548050v5, BUG23, CYG27, CHLRE_09g400312v5, POB15, CHLRE_09g412175v5, CHLRE_07g313122v5, CHLRE_07g342850v5, CYG2, CHLRE_06g260550v5, CYG23, CHLRE_06g290200v5, CHLRE_05g246150v5, CHLRE_03g149600v5, CHLRE_03g171250v5, POC11, CHLRE_02g074800v5, CHLRE_02g074758v5, CHLRE_02g093550v5, CHLRE_01g021700v5, CHLRE_01g044300v5, CHLRE_01g053700v5, BLD10, A8J3F6_CHLRE, DIP13, TBCCd1, sfa, VFL3, VFL1
Mixed, incl. G protein-coupled receptor signaling pathway, and Peptide receptor activity: CHLRE_17g705050v5, CHLRE_17g706200v5, CHLRE_17g738500v5, CHLRE_16g667550v5, FAP110, CHLRE_14g629102v5, CHLRE_12g518350v5, CHLRE_12g534980v5, CHLRE_12g548050v5, BUG23, CYG27, CHLRE_09g400312v5, POB15, CHLRE_09g412175v5, CHLRE_07g313122v5, CHLRE_07g342850v5, CYG2, CYG23, CHLRE_06g290200v5, CHLRE_03g149600v5, CHLRE_03g171250v5, POC11, CHLRE_02g093550v5, CHLRE_01g021700v5, CHLRE_01g044300v5, CHLRE_01g053700v5, BLD10, A8J3F6_CHLRE, DIP13, TBCCd1, sfa, VFL3, VFL1
Mixed, incl. G protein-coupled receptor signaling pathway, and Nervous system process: CHLRE_17g705050v5, CHLRE_17g706200v5, CHLRE_17g738500v5, CHLRE_16g667550v5, FAP110, CHLRE_14g629102v5, CHLRE_12g534980v5, CHLRE_12g548050v5, BUG23, CYG27, CHLRE_09g400312v5, POB15, CHLRE_09g412175v5, CHLRE_07g313122v5, CHLRE_07g342850v5, CYG2, CYG23, CHLRE_03g171250v5, POC11, CHLRE_01g021700v5, CHLRE_01g053700v5, BLD10, A8J3F6_CHLRE, DIP13, TBCCd1, sfa, VFL3, VFL1
Smc5-Smc6 complex: CHLRE_17g698200v5, SMC6A, CHLRE_10g440300v5, CHLRE_04g215650v5, CHLRE_03g181650v5
Mixed, incl. G protein-coupled receptor signaling pathway, and Nervous system process: CHLRE_17g705050v5, CHLRE_17g706200v5, CHLRE_17g738500v5, CHLRE_16g667550v5, FAP110, CHLRE_14g629102v5, CHLRE_12g534980v5, BUG23, CHLRE_09g400312v5, POB15, CHLRE_09g412175v5, CHLRE_07g313122v5, CHLRE_07g342850v5, CHLRE_03g171250v5, POC11, CHLRE_01g053700v5, BLD10, A8J3F6_CHLRE, DIP13, TBCCd1, sfa, VFL3, VFL1
Mixed, incl. GABA receptor activation, and G protein-coupled receptor signaling pathway: CHLRE_17g705050v5, CHLRE_17g706200v5, CHLRE_17g738500v5, CHLRE_16g667550v5, FAP110, CHLRE_14g629102v5, CHLRE_12g534980v5, CHLRE_09g400312v5, CHLRE_09g412175v5, CHLRE_07g313122v5, CHLRE_07g342850v5, CHLRE_03g171250v5, CHLRE_01g053700v5, A8J3F6_CHLRE
